Glycerophospholipid metabolism - Streptomyces globosus
KEGG pathway sgz00564
Organism: Streptomyces globosus (Prokaryotes > Bacteria > Actinomycetota > Streptomyces)
Genes are placed on KEGG's reference pathway by orthology. The organism may not use every step.
Class: Metabolism > Lipid metabolism

## Phosphatidylethanolamine (PE) biosynthesis, PA => PS => PE (module M00093, complete in this genome)
1) Phosphatidate => CDP-diacylglycerol. CTP + Phosphatidate <=> Diphosphate + CDP-diacylglycerol (R01799, EC 2.7.7.41). Catalysed by phosphatidate cytidylyltransferase: C0216_06855.
2) CDP-diacylglycerol => Phosphatidylserine. CDP-diacylglycerol + L-Serine <=> CMP + Phosphatidylserine (R01800, EC 2.7.8.8). Catalysed by CDP-diacylglycerol---serine O-phosphatidyltransferase: pssA (C0216_10195).
3) Phosphatidylserine => Phosphatidylethanolamine. Phosphatidylserine <=> Phosphatidylethanolamine + CO2 (R02055, EC 4.1.1.65). Catalysed by phosphatidylserine decarboxylase: C0216_10200.

## Further reactions
* 1,2-Diacyl-sn-glycerol => Phosphatidate. ATP + 1,2-Diacyl-sn-glycerol <=> ADP + Phosphatidate (R02240, EC 2.7.1.107). Catalysed by diacylglycerol kinase (ATP): C0216_21550.
* Phosphatidylcholine => Choline phosphate + 1,2-Diacyl-sn-glycerol. Phosphatidylcholine + H2O <=> 1,2-Diacyl-sn-glycerol + Choline phosphate (R01312, EC 3.1.4.3). Catalysed by phospholipase C: C0216_15940.
* sn-Glycero-3-phosphocholine => sn-Glycerol 3-phosphate + Choline. sn-Glycero-3-phosphocholine + H2O <=> Choline + sn-Glycerol 3-phosphate (R01030, EC 3.1.4.46). Catalysed by glycerophosphoryl diester phosphodiesterase: C0216_04290, C0216_06920, C0216_18975, C0216_20495, C0216_21245, C0216_22880, C0216_30045.
* sn-Glycerol 3-phosphate <=> Glycerone phosphate. sn-Glycerol 3-phosphate + NAD+ <=> Glycerone phosphate + NADH + H+ (R00842, EC 1.1.1.94). Catalysed by glycerol-3-phosphate dehydrogenase (NAD(P)+): C0216_06575.
* 1-Acyl-sn-glycerol 3-phosphate => Phosphatidate. Phosphatidate + CoA <=> 1-Acyl-sn-glycerol 3-phosphate + Acyl-CoA (R02241, EC 2.3.1.51). Catalysed by 1-acyl-sn-glycerol-3-phosphate acyltransferase: C0216_19630, C0216_21250, C0216_22075, C0216_23650.
* Glycerone phosphate => sn-Glycerol 1-phosphate. sn-Glycerol 1-phosphate + NAD+ <=> Glycerone phosphate + NADH + H+ (R05679, EC 1.1.1.261). Catalysed by glycerol-1-phosphate dehydrogenase [NAD(P)+]: C0216_10700.
* Glycerone phosphate => sn-Glycerol 1-phosphate. sn-Glycerol 1-phosphate + NADP+ <=> Glycerone phosphate + NADPH + H+ (R05680, EC 1.1.1.261). Catalysed by glycerol-1-phosphate dehydrogenase [NAD(P)+]: C0216_10700.
* sn-Glycerol 3-phosphate <=> Glycerone phosphate. sn-Glycerol 3-phosphate + NADP+ <=> Glycerone phosphate + NADPH + H+ (R00844, EC 1.1.1.94). Catalysed by glycerol-3-phosphate dehydrogenase (NAD(P)+): C0216_06575.
* sn-Glycerol 3-phosphate <=> Glycerone phosphate. sn-Glycerol 3-phosphate + FAD <=> Glycerone phosphate + FADH2 (R00848, EC 1.1.5.3). Catalysed by glycerol-3-phosphate dehydrogenase: C0216_03245, C0216_21710.
* sn-Glycerol 3-phosphate => CDP-glycerol. CTP + sn-Glycerol 3-phosphate <=> Diphosphate + CDP-glycerol (R00856, EC 2.7.7.39). Catalysed by glycerol-3-phosphate cytidylyltransferase: C0216_06035.
* Phosphatidylethanolamine => Ethanolamine phosphate + 1,2-Diacyl-sn-glycerol. Phosphatidylethanolamine + H2O <=> 1,2-Diacyl-sn-glycerol + Ethanolamine phosphate (R02052, EC 3.1.4.3). Catalysed by phospholipase C: C0216_15940.
* sn-Glycero-3-phosphoethanolamine => Ethanolamine + sn-Glycerol 3-phosphate. sn-Glycero-3-phosphoethanolamine + H2O <=> Ethanolamine + sn-Glycerol 3-phosphate (R01470, EC 3.1.4.46). Catalysed by glycerophosphoryl diester phosphodiesterase: C0216_04290, C0216_06920, C0216_18975, C0216_20495, C0216_21245, C0216_22880, C0216_30045.
* CDP-diacylglycerol => Phosphatidylglycerophosphate. CDP-diacylglycerol + sn-Glycerol 3-phosphate <=> CMP + Phosphatidylglycerophosphate (R01801, EC 2.7.8.5). Catalysed by CDP-diacylglycerol---glycerol-3-phosphate 3-phosphatidyltransferase: pgsA (C0216_07295).
* Phosphatidylglycerol => 1,2-Diacyl-sn-glycerol + 1,2-Diacyl-sn-glycerol. Phosphatidylglycerol + H2O <=> 1,2-Diacyl-sn-glycerol + sn-Glycerol 3-phosphate (R02027, EC 3.1.4.3). Catalysed by phospholipase C: C0216_15940.
* CDP-diacylglycerol + Phosphatidylglycerol => Cardiolipin. Phosphatidylglycerol + CDP-diacylglycerol <=> Cardiolipin + CMP (R02030, EC 2.7.8.41). Catalysed by cardiolipin synthase (CMP-forming): C0216_20350.

## Modules complete in this genome
* Phosphatidylethanolamine (PE) biosynthesis, PA => PS => PE (M00093)
